# SUMO2
Organism: Homo sapiens

Predicted complexes listed under this subunit:
1. SUMO2, SAE1, UBA2 [hu.MAP3]
2. SUMO3, SUMO2, TDG, SAE1 [hu.MAP3]
3. SUMO2, UBE2I, SAE1, UBA2 [hu.MAP2]
4. SUMO2, SCRN1, SAE1, UBA2 [hu.MAP3]
5. SUMO2, SGPP2, SAE1, UBA2 [hu.MAP3]
6. SUMO3, SUMO2, UBE2I, SAE1 [hu.MAP3]
7. IRF2, SUMO2, FOXK2 [CFinder, Compleat]
8. SUMO3, SUMO2, UBE2I, SAE1, UBA2 [hu.MAP3]
9. MYC, LMNA, FLNA, SUMO2 [CFinder, Compleat]
10. ATF6, YY1, SUMO2, GTF2I [CFinder, Compleat]
11. SUMO2, UBE2I, METTL13, SAE1, UBA2 [hu.MAP2]
12. ANP32A, SUMO2, SET, CHAF1A [CFinder, Compleat]
13. COIL, SUMO2, CSNK2B, NOLC1 [CFinder, Compleat]
14. USP8, SUMO2, UBE2I, METTL13, SAE1, UBA2 [hu.MAP2]
15. PFAS, EML2, GCLC, SUMO2, PPAT, METTL13, SAE1 [hu.MAP2]
16. DDX5, HNRNPH1, SUMO2, DDX17, SMARCAD1 [CFinder, Compleat]
17. TOP1, SFPQ, SUMO2, SUMO1, NONO, TOPORS [CFinder, Compleat]
18. PARP1, XRCC6, XRCC5, HDGF, SUMO2, PRKDC [CFinder, Compleat]
19. TP53, NPM1, PARP1, NUCLEOLIN, SUMO2, SUMO1 [CFinder, Compleat]
20. PPM1G, IPO7, FOSL2, JUND, SUMO2, USP7 [Compleat, NetworkBlast]
21. MYC, TP53, XRCC6, XRCC5, YY1, SUMO2, PRKDC [CFinder, Compleat]
22. FOS, HMGB1, ETS1, JUND, SUMO2, RPS11, ESF1 [Compleat, NetworkBlast]
23. PPM1G, FOS, ETS1, FOSL2, JUND, SUMO2, USP7 [Compleat, NetworkBlast]
24. FOS, HMGB1, ETS1, FOSL2, JUND, SUMO2, RPS11 [Compleat, NetworkBlast]
25. FOS, HMGB1, ETS1, FOSL2, JUND, SUMO2, FOXK2 [Compleat, NetworkBlast]
26. NCOR1, MYC, TP53, SMARCA4, SUMO2, TRIM28, SMARCC1 [CFinder, Compleat]
27. NOP56, NPM1, TOP1, NUCLEOLIN, SUMO2, SUMO1, DDX21 [CFinder, Compleat]
28. KRT18, CLK3, SUMO3, SUMO2, HSF1, HSF2, CAMK2A [Compleat, NetworkBlast]
29. TOP2A, XRCC5, MRE11, SUMO2, SUMO1, TOP2B, HELQ [Compleat, NetworkBlast]
30. SUMO3, SUMO2, UBE2I, SH3GL3, RDH14, SAE1, UBA2 [Compleat, NetworkBlast]
31. SUMO3, SUMO2, UBE2I, PYROXD1, NTPCR, SAE1, UBA2 [Compleat, NetworkBlast]
32. NEMP1, RCC1, RANGAP1, SUMO2, UBE2I, DLGAP5, SENP2, SENP1, NUP50 [hu.MAP]
33. SUMO3, SUMO2, UBE2I, SEPTIN7, SEPTIN11, SAE1, UBA2 [Compleat, NetworkBlast]
34. SUMO3, UBE2K, SUMO2, UBE2I, RNF4, KCTD15, SAE1, UBA2 [Compleat, NetworkBlast]
35. RECQL5, MRE11, SUMO2, RAD50, FBXW7, DCLRE1C, DCLRE1B [Compleat, NetworkBlast]
36. GCLC, SUMO2, UBE2I, PYROXD2, METTL13, NDC1, AAAS, SAE1, UBA2, ZNF451 [hu.MAP2]
37. TP53, TOP1, SUMO3, SUMO2, UBE2I, RAD51, TOPORS, SAE1, UBA2 [Compleat, NetworkBlast]
38. PIAS1, TP53, SUMO3, SUMO2, UBE2I, RAD51, RDH14, SAE1, UBA2 [Compleat, NetworkBlast]
39. TP53, SUMO3, SUMO2, UBE2I, AKAP12, RAD51, KMT5A, SAE1, UBA2 [Compleat, NetworkBlast]
40. PIAS1, TP53, TFAP2A, SUMO3, SUMO2, UBE2I, RAD51, SAE1, UBA2 [Compleat, NetworkBlast]
41. TP53, TFAP2A, SUMO3, SUMO2, UBE2I, RAD51, KCTD15, SAE1, UBA2 [Compleat, NetworkBlast]
42. PDE6D, RECQL, SUMO2, SMC5, NSMCE1, NSMCE2, NSMCE3, SMC6, NSMCE4A [Compleat, NetworkBlast]
43. PIAS1, TP53, BRCA1, SUMO3, SUMO2, UBE2I, RAD51, KMT5A, SAE1, UBA2 [Compleat, NetworkBlast]
44. RAD51B, RAD51C, RAD51D, ATRX, BLM, SUMO2, UBE2I, RAD51, WRN, MUS81 [Compleat, NetworkBlast]
45. CHEK1, PIAS1, TP53, BRCA1, BLM, SUMO3, SUMO2, UBE2I, RAD51, SAE1, UBA2 [Compleat, NetworkBlast]
46. NEMP1, RCC1, SUMO2, SUMO1, UBE2I, GLE1, TMEM214, TMEM209, NDC1, SENP2, AAAS, SMPD4, NXF1 [hu.MAP]
47. PIAS1, TP53, CREB1, BRCA1, SUMO3, SUMO2, UBE2I, RAD51, ZNF106, SAE1, UBA2 [Compleat, NetworkBlast]
48. PIAS1, PIAS2, BRCA1, SUMO3, SUMO2, SUMO1, UBE2I, SREBF2, PIAS4, SAE1, UBA2 [Compleat, NetworkBlast]
49. MSH4, MSH5, RPA1, BRCA1, MRE11, BLM, SUMO3, SUMO2, UBE2I, RAD51, WRN, RNF212 [Compleat, NetworkBlast]
50. PRPF40A, PIAS1, PIAS2, BRCA1, SUMO3, SUMO2, SUMO1, UBE2I, FMN1, PIAS4, NCOA3 [Compleat, NetworkBlast]
51. HSPA1L, BRCA1, MRE11, BLM, SUMO3, SUMO2, UBE2I, RAD51, RNF212, PIAS4, CEP131 [Compleat, NetworkBlast]
52. PIAS1, PIAS2, BRCA1, BLM, SUMO3, SUMO2, SUMO1, UBE2I, RAD51, PIAS4, SAE1, UBA2 [Compleat, NetworkBlast]
53. CIT, PIAS1, PIAS2, JUN, BRCA1, SUMO3, SUMO2, SUMO1, UBE2I, RNF212, PIAS4, NCOA3 [Compleat, NetworkBlast]
54. PES1, SUMO2, SUMO1, BOP1, NOL9, PELP1, WDR18, GTPBP4, SENP3, MDN1, TEX10, LAS1L [Compleat, NetworkBlast]
55. PES1, SUMO2, SUMO1, BOP1, PELP1, PIAS4, WDR18, GTPBP4, WDR12, SENP3, MDN1, TEX10 [Compleat, NetworkBlast]
56. PIAS1, PIAS2, BRCA1, SUMO3, SUMO2, SUMO1, UBE2I, HIPK1, PIAS4, SNIP1, SAE1, UBA2 [Compleat, NetworkBlast]
57. PIAS1, PIAS2, BRCA1, SUMO3, SUMO2, SUMO1, UBE2I, BIRC3, PIAS4, SAE1, UBA2, NCOA3 [Compleat, NetworkBlast]
58. PIAS1, PIAS2, BRCA1, MRE11, BLM, SUMO3, SUMO2, SUMO1, UBE2I, RAD51, RNF212, PIAS4 [Compleat, NetworkBlast]
59. PDE6D, PIAS1, PIAS2, KRT14, BRCA1, SUMO3, SUMO2, PSMC1, SUMO1, UBE2I, PIAS4, NCOA3 [Compleat, NetworkBlast]
60. PIAS1, PIAS2, BRCA1, SUMO3, SUMO2, SUMO1, UBE2I, MAPRE1, PIAS4, BIRC7, AURKB, NCOA3 [Compleat, NetworkBlast]
61. PIAS1, PIAS2, ISG15, BRCA1, UBA7, SUMO3, SUMO2, SUMO1, UBE2I, SEPTIN2, PIAS4, SAE1, UBA2 [Compleat, NetworkBlast]
62. PIAS1, PIAS2, BRCA1, SUMO3, SUMO2, SUMO1, UBE2I, PIAS4, SERBP1, ZMIZ2, SAE1, UBA2, PIAS3 [Compleat, NetworkBlast]
63. FOS, JUN, ATF2, FOSL2, JUNB, JUND, ATF7, ATF3, MAPK8, MAPK9, FOSB, SUMO2, BATF, JDP2, CREBBP [Compleat, NetworkBlast]
64. FOS, JUN, FOSL1, FOSL2, JUNB, JUND, TBP, BRCA1, FOSB, SUMO2, EP300, USF2, BATF, JDP2, CREBBP [Compleat, NetworkBlast]
65. FOS, JUN, FOSL1, FOSL2, JUNB, JUND, TBP, TAF1, FOSB, SUMO2, EP300, BATF, TAF7L, JDP2, CREBBP [Compleat, NetworkBlast]
66. PIAS1, PIAS2, GLUL, SUMO2, SUMO1, UBE2I, SREBF2, HIPK1, PIAS4, ZCCHC7, ZMIZ2, SNIP1, HIPK3, PIAS3 [Compleat, NetworkBlast]
67. SUMO2, UBE2I, SEPTIN6, SEPTIN2, SEPTIN7, SEPTIN14, ZMIZ2, SEPTIN1, SEPTIN5, SEPTIN11, SEPTIN9, PIAS3 [Compleat, NetworkBlast]
68. JUNB, TBP, TAF1, POLR2A, TAF6, SMARCA2, SMARCA4, SUMO2, TAF10, TAF5, TAF13, TAF11, TAF9, TAF8, BATF2 [Compleat, NetworkBlast]
69. MYO1C, ARPC1B, ARPC2, ARPC3, ARPC5, HIP1R, WAS, ARPC4, ACTR3, ACTR2, SUMO2, CTTN, BBX, ARPC5L, ACTR3B [Compleat, NetworkBlast]
70. PRPF40A, LUC7L3, SNRNP70, U2AF2, SUMO2, SRPK2, SRSF2, SRSF1, SRSF4, SRSF6, RNPS1, HMCES, SRPK1, PUF60 [Compleat, NetworkBlast]
71. PSMD10, PSMC2, PSMD7, USP14, PSMD4, SEM1, SUMO2, PSMC1, PSMC5, PSMC6, PSMD2, PSMD6, PSMD1, FARSB, PSMD13 [Compleat, NetworkBlast]
72. PSMD10, KRT14, PSMC2, PSMC4, PSMD7, USP14, SUMO3, SUMO2, PSMC1, PSMC6, PSMD2, PSMD6, PSMD1, PAAF1, PSMD13 [Compleat, NetworkBlast]
73. PES1, RSL1D1, NOP2, SUMO2, BOP1, RRP1B, SS18, WDR74, EBNA1BP2, GTPBP4, WDR12, DDX18, RBM28, PAK1IP1, NOC2L [Compleat, NetworkBlast]
74. SUPT5H, POLR2C, TCEA1, POLR2A, SUMO2, CSNK2A1, SSRP1, CDC73, CTR9, SUPT6H, PAF1, LEO1, RTF1, IWS1, SUPT16H [Compleat, NetworkBlast]
75. SUPT5H, TCERG1, POLR2D, TADA2A, POLR2C, SFPQ, POLR2A, U2AF2, POLR2B, POLR2H, POLR2K, SUMO2, NONO, PSPC1, DAZAP1 [Compleat, NetworkBlast]
76. POLR3A, POLR1C, POLR3G, POLR3D, POLR1D, POLR2E, TBP, POLR2H, POLR2F, SUMO2, BATF2, POLR3C, POLR3F, POLR3E, POLR3B [Compleat, NetworkBlast]
77. ACTL6A, SMARCA2, SMARCA4, SUMO2, SUMO1, EEF1A1, SMARCB1, PABPC4, ARID5B, PBRM1, HEATR5A, SMARCC2, SMARCC1, SMARCD1, BAZ1B [Compleat, NetworkBlast]